A KEGG organism pathway
Organism: Varanus komodoensis (Komodo dragon) (Eukaryotes > Animals > Reptiles > Squamata)
Genes are placed on KEGG's reference pathway by orthology. The organism may not use every step.

Reaction sequence 1:
1. L-Lysine => N6-(L-1,3-Dicarboxypropyl)-L-lysine. N6-(L-1,3-Dicarboxypropyl)-L-lysine + NADP+ + H2O <=> L-Lysine + 2-Oxoglutarate + NADPH + H+ (R00716, EC 1.5.1.8). Catalysed by alpha-aminoadipic semialdehyde synthase: AASS (123019869).
2. N6-(L-1,3-Dicarboxypropyl)-L-lysine <=> L-2-Aminoadipate 6-semialdehyde. N6-(L-1,3-Dicarboxypropyl)-L-lysine + NAD+ + H2O <=> L-Glutamate + L-2-Aminoadipate 6-semialdehyde + NADH + H+ (R02313, EC 1.5.1.9). Catalysed by alpha-aminoadipic semialdehyde synthase: AASS.
3. L-2-Aminoadipate 6-semialdehyde => L-2-Aminoadipate. L-2-Aminoadipate 6-semialdehyde + NAD+ + H2O <=> L-2-Aminoadipate + NADH + H+ (R03102, EC 1.2.1.31). Catalysed by aldehyde dehydrogenase family 7 member A1: ALDH7A1 (123031275). Alternatively: L-2-Aminoadipate 6-semialdehyde + NADP+ + H2O <=> L-2-Aminoadipate + NADPH + H+ (R03103, EC 1.2.1.31). Catalysed by aldehyde dehydrogenase family 7 member A1: ALDH7A1.
4. L-2-Aminoadipate <=> 2-Oxoadipate. L-2-Aminoadipate + 2-Oxoglutarate <=> 2-Oxoadipate + L-Glutamate (R01939, EC 2.6.1.39). Catalysed by kynurenine/2-aminoadipate aminotransferase: 123023816, 123023817.
5. 2-Oxoadipate + Enzyme N6-(lipoyl)lysine => [Dihydrolipoyllysine-residue succinyltransferase] S-glutaryldihydrolipoyllysine. 2-Oxoadipate + Enzyme N6-(lipoyl)lysine <=> [Dihydrolipoyllysine-residue succinyltransferase] S-glutaryldihydrolipoyllysine + CO2 (R01940, EC 1.2.4.-). Catalysed by 2-oxoadipate dehydrogenase E1 component: DHTKD1 (123020101). Alternatively: 2-Oxoadipate + Thiamin diphosphate <=> 4-Carboxy-1-hydroxybutyryl-ThPP + CO2 (R13166, EC 1.2.4.-). Catalysed by 2-oxoadipate dehydrogenase E1 component: DHTKD1. Then: 4-Carboxy-1-hydroxybutyryl-ThPP + Enzyme N6-(lipoyl)lysine <=> [Dihydrolipoyllysine-residue succinyltransferase] S-glutaryldihydrolipoyllysine + Thiamin diphosphate (R13167, EC 1.2.4.-). Catalysed by 2-oxoadipate dehydrogenase E1 component: DHTKD1.
6. [Dihydrolipoyllysine-residue succinyltransferase] S-glutaryldihydrolipoyllysine => Glutaryl-CoA. Glutaryl-CoA + Enzyme N6-(dihydrolipoyl)lysine <=> CoA + [Dihydrolipoyllysine-residue succinyltransferase] S-glutaryldihydrolipoyllysine (R02571, EC 2.3.1.61). Catalysed by 2-oxoglutarate dehydrogenase E2 component (dihydrolipoamide succinyltransferase): DLST (123026470).
* Alternative to steps 5-6: 2-Oxoadipate => Glutaryl-CoA. 2-Oxoadipate + CoA + NAD+ <=> Glutaryl-CoA + CO2 + NADH + H+ (R01933, EC 1.2.1.-). Catalysed by dihydrolipoyl dehydrogenase: DLD (123019999); 2-oxoglutarate dehydrogenase E2 component (dihydrolipoamide succinyltransferase): DLST; 2-oxoadipate dehydrogenase E1 component: DHTKD1.
7. New starting compound: Enzyme N6-(dihydrolipoyl)lysine => Enzyme N6-(lipoyl)lysine. Enzyme N6-(dihydrolipoyl)lysine + NAD+ <=> Enzyme N6-(lipoyl)lysine + NADH + H+ (R07618, EC 1.8.1.4). Catalysed by dihydrolipoyl dehydrogenase: DLD.
8. From the product of step 6: Glutaryl-CoA => Crotonoyl-CoA. Glutaryl-CoA + Electron-transferring flavoprotein <=> Crotonoyl-CoA + Reduced electron-transferring flavoprotein + CO2 (R02488, EC 1.3.8.6). Catalysed by glutaryl-CoA dehydrogenase: GCDH (123030034).
9. Crotonoyl-CoA => (S)-3-Hydroxybutanoyl-CoA. (S)-3-Hydroxybutanoyl-CoA <=> Crotonoyl-CoA + H2O (R03026, EC 4.2.1.17). Catalysed by enoyl-CoA hydratase: ECHS1 (123035903); enoyl-CoA hydratase / 3-hydroxyacyl-CoA dehydrogenase / 3,2-trans-enoyl-CoA isomerase: EHHADH (123025753); enoyl-CoA hydratase / long-chain 3-hydroxyacyl-CoA dehydrogenase: HADHA (123018734).
10. (S)-3-Hydroxybutanoyl-CoA <=> Acetoacetyl-CoA. (S)-3-Hydroxybutanoyl-CoA + NAD+ <=> Acetoacetyl-CoA + NADH + H+ (R01975, EC 1.1.1.35). Catalysed by 3-hydroxyacyl-CoA dehydrogenase: HADH (123023108); enoyl-CoA hydratase / 3-hydroxyacyl-CoA dehydrogenase / 3,2-trans-enoyl-CoA isomerase: EHHADH.

Further reactions:
* Acetoacetyl-CoA => Acetyl-CoA. 2 Acetyl-CoA <=> CoA + Acetoacetyl-CoA (R00238, EC 2.3.1.9). Catalysed by acetyl-CoA C-acetyltransferase: ACAT2 (123019152), ACAT1 (123029006).
* L-Pipecolate => (S)-2,3,4,5-Tetrahydropyridine-2-carboxylate. L-Pipecolate + Oxygen <=> (S)-2,3,4,5-Tetrahydropyridine-2-carboxylate + Hydrogen peroxide (R02204, EC 1.5.3.7). Catalysed by sarcosine oxidase / L-pipecolate oxidase: PIPOX (123023685).
* Protein lysine => Procollagen 5-hydroxy-L-lysine. Protein lysine + 2-Oxoglutarate + Oxygen <=> Procollagen 5-hydroxy-L-lysine + Succinate + CO2 (R03376, EC 1.14.11.4). Catalysed by procollagen-lysine,2-oxoglutarate 5-dioxygenase 1: PLOD1 (123030995); procollagen-lysine,2-oxoglutarate 5-dioxygenase 2: PLOD2 (123024759); lysyl hydroxylase/galactosyltransferase/glucosyltransferase: PLOD3 (123018930).
* Procollagen 5-hydroxy-L-lysine => 5-(D-Galactosyloxy)-L-lysine-procollagen. UDP-alpha-D-galactose + Procollagen 5-hydroxy-L-lysine <=> UDP + 5-(D-Galactosyloxy)-L-lysine-procollagen (R03380, EC 2.4.1.50). Catalysed by collagen beta-1,O-galactosyltransferase: COLGALT1 (123023997), COLGALT2 (123027950); lysyl hydroxylase/galactosyltransferase/glucosyltransferase: PLOD3.
* L-Hydroxylysine => 5-Phosphooxy-L-lysine. GTP + L-Hydroxylysine <=> GDP + 5-Phosphooxy-L-lysine (R03378, EC 2.7.1.81). Catalysed by hydroxylysine kinase: HYKK (123033809).
* 5-Phosphooxy-L-lysine => L-2-Aminoadipate 6-semialdehyde. 5-Phosphooxy-L-lysine + H2O <=> L-2-Aminoadipate 6-semialdehyde + Ammonia + Orthophosphate (R10270, EC 4.2.3.134). Catalysed by 5-phosphonooxy-L-lysine phospho-lyase: PHYKPL (123035975).
* Protein lysine => Protein N6-methyl-L-lysine. Protein lysine + S-Adenosyl-L-methionine <=> Protein N6-methyl-L-lysine + S-Adenosyl-L-homocysteine (R03875, EC 2.1.1.354, 2.1.1.355, 2.1.1.356, 2.1.1.357, 2.1.1.359, 2.1.1.360, 2.1.1.361, 2.1.1.364, 2.1.1.367, 2.1.1.370, 2.1.1.371, 2.1.1.60). Catalysed by [histone H3]-lysine9 N-methyltransferase (ecotropic virus integration site 1 protein): MECOM (123025609); [histone H3]-lysine4 N-trimethyltransferase ASH1L: ASH1L (123032623); [histone H3]-lysine4 N-trimethyltransferase MLL1: KMT2A (123020231); [histone H3]-lysine4 N-trimethyltransferase MLL2: KMT2D (123033085); [histone H3]-lysine4 N-trimethyltransferase MLL3: KMT2C (123020648); [histone H3]-lysine4 N-trimethyltransferase MLL5: KMT2E (123019961); [histone H3]-lysine9 N-trimethyltransferase SUV39H: SUV39H1 (123023976); [histone H3]-lysine9 N-trimethyltransferase EHMT: EHMT2 (123017991), EHMT1 (123028253); [histone H3]-lysine4 N-trimethyltransferase SETD1: SETD1A (123019576), SETD1B (123028714); [histone H3]-lysine36 N-trimethyltransferase: SETD2 (123020920); [histone H3]-lysine36 N-dimethyltransferase NSD2: NSD2 (123032410); [histone H3]-lysine4 N-dimethyltransferase / [histone H3]-lysine27 N-dimethyltransferase: NSD3 (123027006); [histone H3]-lysine4/36 N-trimethyltransferase SMYD: SMYD3 (123017779), SMYD2 (123020948), SMYD1 (123031891); [histone H3]-lysine79 N-trimethyltransferase: DOT1L (123035334); [histone H4]-lysine20 N-methyltransferase SETD8: KMT5A (123028707); [histone H3]-lysine27 N-trimethyltransferase EZH2: EZH2 (123035557); [histone H3]-lysine4 N-methyltransferase: SETD7 (123023767); [histone H3]-lysine9 N-trimethyltransferase PRDM2: PRDM2 (123034699); [histone H3]-lysine36 N-dimethyltransferase SETMAR: 123034612; [histone H3]-lysine4 N-trimethyltransferase MLL4: KMT2B (123025799); [histone H3]-lysine36 N-dimethyltransferase NSD1: NSD1 (123033959); [histone H3]-lysine27 N-trimethyltransferase EZH1: EZH1 (123031879); [histone H3]-lysine9 N-trimethyltransferase SETDB2: 123030900; calmodulin-lysine N-methyltransferase: CAMKMT (123022921); [histone H4]-lysine20 N-methyltransferase PRDM6: PRDM6 (123031474); [histone H3]-lysine4 N-trimethyltransferase PRDM7/9: 123026063; [histone H3]-lysine9 N-methyltransferase: PRDM16 (123031048).
* Protein N6-methyl-L-lysine => Protein N6,N6-dimethyl-L-lysine. S-Adenosyl-L-methionine + Protein N6-methyl-L-lysine <=> S-Adenosyl-L-homocysteine + Protein N6,N6-dimethyl-L-lysine (R04866, EC 2.1.1.354, 2.1.1.355, 2.1.1.356, 2.1.1.357, 2.1.1.359, 2.1.1.360, 2.1.1.362, 2.1.1.370, 2.1.1.371, 2.1.1.60). Catalysed by [histone H3]-lysine4 N-trimethyltransferase ASH1L: ASH1L; [histone H3]-lysine4 N-trimethyltransferase MLL1: KMT2A; [histone H3]-lysine4 N-trimethyltransferase MLL2: KMT2D; [histone H3]-lysine4 N-trimethyltransferase MLL3: KMT2C; [histone H3]-lysine4 N-trimethyltransferase MLL5: KMT2E; [histone H3]-lysine9 N-trimethyltransferase SUV39H: SUV39H1; [histone H3]-lysine9 N-trimethyltransferase EHMT: EHMT2, EHMT1; [histone H3]-lysine4 N-trimethyltransferase SETD1: SETD1A, SETD1B; [histone H3]-lysine36 N-trimethyltransferase: SETD2; [histone H3]-lysine36 N-dimethyltransferase NSD2: NSD2; [histone H3]-lysine4 N-dimethyltransferase / [histone H3]-lysine27 N-dimethyltransferase: NSD3; [histone H3]-lysine4/36 N-trimethyltransferase SMYD: SMYD3, SMYD2, SMYD1; [histone H3]-lysine79 N-trimethyltransferase: DOT1L; [histone H4]-N-methyl-L-lysine20 N-methyltransferase: KMT5B (123021166), KMT5C (123032305); [histone H3]-lysine27 N-trimethyltransferase EZH2: EZH2; [histone H3]-lysine9 N-trimethyltransferase PRDM2: PRDM2; [histone H3]-lysine36 N-dimethyltransferase SETMAR: 123034612; [histone H3]-lysine4 N-trimethyltransferase MLL4: KMT2B; [histone H3]-lysine36 N-dimethyltransferase NSD1: NSD1; [histone H3]-lysine27 N-trimethyltransferase EZH1: EZH1; [histone H3]-lysine9 N-trimethyltransferase SETDB2: 123030900; calmodulin-lysine N-methyltransferase: CAMKMT; [histone H3]-lysine4 N-trimethyltransferase PRDM7/9: 123026063.
* Protein N6,N6-dimethyl-L-lysine => Protein N6,N6,N6-trimethyl-L-lysine. S-Adenosyl-L-methionine + Protein N6,N6-dimethyl-L-lysine <=> S-Adenosyl-L-homocysteine + Protein N6,N6,N6-trimethyl-L-lysine (R04867, EC 2.1.1.354, 2.1.1.355, 2.1.1.356, 2.1.1.359, 2.1.1.360, 2.1.1.366, 2.1.1.60). Catalysed by [histone H3]-lysine4 N-trimethyltransferase ASH1L: ASH1L; [histone H3]-lysine4 N-trimethyltransferase MLL1: KMT2A; [histone H3]-lysine4 N-trimethyltransferase MLL2: KMT2D; [histone H3]-lysine4 N-trimethyltransferase MLL3: KMT2C; [histone H3]-lysine4 N-trimethyltransferase MLL5: KMT2E; [histone H3]-lysine9 N-trimethyltransferase SUV39H: SUV39H1; [histone H3]-lysine9 N-trimethyltransferase EHMT: EHMT2, EHMT1; [histone H3]-N6,N6-dimethyl-lysine9 N-methyltransferase: SETDB1 (123032928); [histone H3]-lysine4 N-trimethyltransferase SETD1: SETD1A, SETD1B; [histone H3]-lysine36 N-trimethyltransferase: SETD2; [histone H3]-lysine36 N-dimethyltransferase NSD2: NSD2; [histone H3]-lysine4 N-dimethyltransferase / [histone H3]-lysine27 N-dimethyltransferase: NSD3; [histone H3]-lysine4/36 N-trimethyltransferase SMYD: SMYD3, SMYD2, SMYD1; [histone H3]-lysine79 N-trimethyltransferase: DOT1L; [histone H3]-lysine27 N-trimethyltransferase EZH2: EZH2; [histone H3]-lysine9 N-trimethyltransferase PRDM2: PRDM2; [histone H3]-lysine4 N-trimethyltransferase MLL4: KMT2B; [histone H3]-lysine36 N-dimethyltransferase NSD1: NSD1; [histone H3]-lysine27 N-trimethyltransferase EZH1: EZH1; [histone H3]-lysine9 N-trimethyltransferase SETDB2: 123030900; calmodulin-lysine N-methyltransferase: CAMKMT; [histone H3]-lysine4 N-trimethyltransferase PRDM7/9: 123026063.
* N6,N6,N6-Trimethyl-L-lysine => (3S)-3-Hydroxy-N6,N6,N6-trimethyl-L-lysine. N6,N6,N6-Trimethyl-L-lysine + 2-Oxoglutarate + Oxygen <=> (3S)-3-Hydroxy-N6,N6,N6-trimethyl-L-lysine + Succinate + CO2 (R03451, EC 1.14.11.8). Catalysed by trimethyllysine dioxygenase: TMLHE (123022046).
* 4-Trimethylammoniobutanal => 4-Trimethylammoniobutanoate. 4-Trimethylammoniobutanal + NAD+ + H2O <=> 4-Trimethylammoniobutanoate + NADH + H+ (R03283, EC 1.2.1.3, 1.2.1.47). Catalysed by aldehyde dehydrogenase (NAD+): ALDH3A2 (123023326), ALDH2 (123028757), ALDH16A1 (123032129); aldehyde dehydrogenase family 9 member A1: ALDH9A1 (123028003); aldehyde dehydrogenase family 7 member A1: ALDH7A1.
* 4-Trimethylammoniobutanoate => Carnitine. 4-Trimethylammoniobutanoate + 2-Oxoglutarate + Oxygen <=> Carnitine + Succinate + CO2 (R02397, EC 1.14.11.1). Catalysed by gamma-butyrobetaine dioxygenase: BBOX1 (123021193).

The pathway described above: Lysine degradation - Varanus komodoensis (Komodo dragon)
KEGG pathway vko00310
Class: Metabolism > Amino acid metabolism

Modules complete in this genome:
* Lysine degradation, lysine => saccharopine => acetoacetyl-CoA (M00032)
